Lanosterol biosynthesis in Thecamonas trahens ATCC 50062

Class: Terpene metabolism. Proteins placed by automatic annotation (unreviewed entries).

Sub-pathway: lanosterol from farnesyl diphosphate
Step 1 of 3: squalene synthase (EC 2.5.1.21). Genes: AMSG_10987 (A0A0L0DUY9)
  2 (2E,6E)-farnesyl diphosphate + NADPH + H(+) = squalene + 2 diphosphate + NADP(+) [RHEA:32295]
  2 (2E,6E)-farnesyl diphosphate + NADH + H(+) = squalene + 2 diphosphate + NAD(+) [RHEA:32299]
Step 2 of 3: squalene monooxygenase (EC 1.14.14.17). Genes: AMSG_08534 (A0A0L0DJS8)
  squalene + reduced [NADPH--hemoprotein reductase] + O2 = (S)-2,3-epoxysqualene + oxidized [NADPH--hemoprotein reductase] + H2O + H(+) [RHEA:25282]
